Pathway: Inositol phosphate metabolism - Nitrosomonas communis
KEGG pathway nco00562
Organism: Nitrosomonas communis (Prokaryotes > Bacteria > Betaproteobacteria > Nitrosomonas)
Genes are placed on KEGG's reference pathway by orthology. The organism may not use every step.
Class: Metabolism > Carbohydrate metabolism

[Reactions]
- 1D-myo-Inositol 3-phosphate => myo-Inositol. 1D-myo-Inositol 3-phosphate + H2O <=> myo-Inositol + Orthophosphate (R01187, EC 3.1.3.25). Catalysed by myo-inositol-1(or 4)-monophosphatase: AAW31_06065, AAW31_11995.
- Inositol 1-phosphate => myo-Inositol. Inositol 1-phosphate + H2O <=> myo-Inositol + Orthophosphate (R01185, EC 3.1.3.25). Catalysed by myo-inositol-1(or 4)-monophosphatase: AAW31_06065, AAW31_11995.
- Glycerone phosphate => D-Glyceraldehyde 3-phosphate. D-Glyceraldehyde 3-phosphate <=> Glycerone phosphate (R01015, EC 5.3.1.1). Catalysed by triosephosphate isomerase (TIM): AAW31_03900.
- myo-Inositol 4-phosphate => myo-Inositol. myo-Inositol 4-phosphate + H2O <=> myo-Inositol + Orthophosphate (R01186, EC 3.1.3.25). Catalysed by myo-inositol-1(or 4)-monophosphatase: AAW31_06065, AAW31_11995.
